Organism: Solanum tuberosum
Source: MapMan bin assignment (PLAZA 5.0)

Genes assigned to this bin (3):
- PGSC0003DMG400027247
- PGSC0003DMG401027248
- PGSC0003DMG402027248

MapMan bin: Protein homeostasis > proteolysis > metallopeptidase activities > M16 families > peptidase (Nardilysin-like)
Identifier: 19.4.5.4.2
Parent bin: Protein homeostasis > proteolysis > metallopeptidase activities > M16 families
